MapMan bin: Protein biosynthesis > translation elongation > eEF5 poly-P/G elongation factor activity > regulatory eEF5 hypusination > deoxyhypusine hydroxylase
Species: Triticum aestivum
Database: MapMan bin assignment (PLAZA 5.0)
Identifier: 17.5.3.2.2
Parent bin: Protein biosynthesis > translation elongation > eEF5 poly-P/G elongation factor activity > regulatory eEF5 hypusination

Genes assigned to this bin (4):
- LOC123129046 (deoxyhypusine hydroxylase-B)
- LOC123139911 (deoxyhypusine hydroxylase-B)
- LOC123146043 (deoxyhypusine hydroxylase-B)
- LOC123146218 (deoxyhypusine hydroxylase-B)
